Transport in Sporomusa malonica DSM 5090
Subsystem of EMBL GEMs Sporomusa malonica DSM 5090, a genome-scale metabolic model of Sporomusa malonica DSM 5090. It holds 89 reactions and 107 genes.
The model file names no subsystems; reactions are grouped by the subsystem or pathway that their identifiers have in BiGG, VMH, KEGG or MetaCyc, so a group may be only a fragment of its pathway.

1. 2 Phosphoglycolate transport inout via proton symport (2PGLYCt6)
   H+ [extracellular space] + 2-Phosphoglycolate [extracellular space] <-> 2-Phosphoglycolate [cytosol] + H+ [cytosol]

2. 6 Phospho D gluconate transport inout via proton symport (6PGCt6)
   H+ [extracellular space] + 6-Phospho-D-gluconate [extracellular space] <-> 6-Phospho-D-gluconate [cytosol] + H+ [cytosol]

3. N-Acetyl-D-glucosamine transport via PEP:Pyr PTS (ACGApts)
   Phosphoenolpyruvate [cytosol] + N-Acetyl-D-glucosamine [extracellular space] -> N-Acetyl-D-glucosamine 6-phosphate [cytosol] + Pyruvate [cytosol]
   Genes: (WP_084574791.1 and WP_084574882.1 and WP_084574883.1) or (WP_084574791.1 and WP_084574882.1 and WP_084576766.1)

4. Agmatine/putrescine antiporter (periplasm) (AGMPTRCtpp)
   Putrescine [cytosol] + Agmatine [periplasm] <-> Agmatine [cytosol] + Putrescine [periplasm]
   Genes: WP_084573833.1

5. L-alanine transport via ABC system (ALAabc)
   ATP [cytosol] + H2O [cytosol] + L-Alanine [extracellular space] -> ADP [cytosol] + L-Alanine [cytosol] + H+ [cytosol] + Phosphate [cytosol]
   Genes: WP_084573654.1 and WP_084576709.1 and WP_084576711.1 and WP_084576713.1 and WP_084576830.1

6. L aspartate reversible transport via proton symport (ASPt2r)
   L-Aspartate [extracellular space] + H+ [extracellular space] <-> L-Aspartate [cytosol] + H+ [cytosol]
   Genes: WP_084578013.1

7. R R  butanediol transport (BTDt_RR)
   R R 2 3 Butanediol [cytosol] <-> R R 2 3 Butanediol [extracellular space]

8. Cadmium transport out via ABC system (CD2abc1), EC 3.6.3.46
   ATP [cytosol] + Cadmium [cytosol] + H2O [cytosol] -> ADP [cytosol] + H+ [cytosol] + Phosphate [cytosol] + Cadmium [extracellular space]
   Genes: WP_084574740.1

9. Chromate transport out via proton antiport (CRO4t3)
   H+ [extracellular space] + Chromate [cytosol] -> H+ [cytosol] + Chromate [extracellular space]

10. Cytosine transport in via proton symport (CSNt2)
   Cytosine [extracellular space] + H+ [extracellular space] -> Cytosine [cytosol] + H+ [cytosol]
   Genes: WP_084577016.1

11. D-alanine transport via proton symport (DALAt2r)
   D-Alanine [extracellular space] + H+ [extracellular space] <-> D-Alanine [cytosol] + H+ [cytosol]
   Genes: WP_084576490.1 or WP_084576983.1

12. Dodecanoate transport via proton symport (DDCAt2pp)
   Dodecanoate (n-C12:0) [periplasm] + H+ [periplasm] -> Dodecanoate (n-C12:0) [cytosol] + H+ [cytosol]
   Genes: WP_084574080.1

13. Dipeptide transport via ABC system  cgly (DIPEPabc15)
   ATP [cytosol] + H2O [cytosol] + Cys-Gly [extracellular space] -> ADP [cytosol] + Cys-Gly [cytosol] + H+ [cytosol] + Phosphate [cytosol]
   Genes: WP_084576473.1 and WP_084576475.1 and WP_084576477.1 and WP_084576482.1

14. D-serine transport via proton symport (DSERt2)
   H+ [extracellular space] + D-Serine [extracellular space] <-> H+ [cytosol] + D-Serine [cytosol]
   Genes: WP_084576983.1

15. Ethanolamine transport inout via proton symport (ETHAt6)
   Ethanolamine [extracellular space] + H+ [extracellular space] -> Ethanolamine [cytosol] + H+ [cytosol]
   Genes: WP_084578391.1

16. Iron (II) transport via ABC system (FE2abc)
   ATP [cytosol] + H2O [cytosol] + Fe2+ [extracellular space] -> ADP [cytosol] + Fe2+ [cytosol] + H+ [cytosol] + Phosphate [cytosol]
   Genes: WP_084576010.1 or WP_084576158.1 or WP_084577941.1 or (WP_084577308.1 and WP_084577941.1)

17. Iron (III) transport via ABC system (FE3abc), EC 3.6.3.30
   ATP [cytosol] + H2O [cytosol] + Fe3+ [extracellular space] -> ADP [cytosol] + Fe3+ [cytosol] + H+ [cytosol] + Phosphate [cytosol]
   Genes: (WP_084577261.1 and WP_084577262.1 and WP_084577263.1) or (WP_084577261.1 and WP_084577262.1 and WP_084577325.1) or (WP_084577262.1 and WP_084577263.1 and WP_084577958.1) or (WP_084577262.1 and WP_084577325.1 and WP_084577958.1)

18. Fumarate reversible transport via symport (FUMt2r)
   Fumarate [extracellular space] + H+ [extracellular space] <-> Fumarate [cytosol] + H+ [cytosol]
   Genes: WP_084574807.1

19. D-galactose transport via ABC system (GALabc), EC 3.6.3.17
   ATP [cytosol] + H2O [cytosol] + D-Galactose [extracellular space] -> ADP [cytosol] + D-Galactose [cytosol] + H+ [cytosol] + Phosphate [cytosol]
   Genes: WP_084576075.1

20. D-galactonate transport via proton symport, reversible (GALCTNt2r)
   D-Galactonate [extracellular space] + H+ [extracellular space] <-> D-Galactonate [cytosol] + H+ [cytosol]
   Genes: WP_084576944.1

21. D galactose transport in via proton symport (GALt2)
   D-Galactose [extracellular space] + H+ [extracellular space] -> D-Galactose [cytosol] + H+ [cytosol]
   Genes: WP_084574526.1

22. Galactitol transport via PEP:Pyr PTS (GALTpts)
   Phosphoenolpyruvate [cytosol] + Galactitol [extracellular space] -> Galactitol 1-phosphate [cytosol] + Pyruvate [cytosol]

23. D-galacturonate transport via proton symport, reversible (GALURt2r)
   D-Galacturonate [extracellular space] + H+ [extracellular space] <-> D-Galacturonate [cytosol] + H+ [cytosol]
   Genes: WP_084574471.1 or WP_084574834.1

24. D-glucosamine transport via PEP:Pyr PTS (GAMpts)
   Phosphoenolpyruvate [cytosol] + D-Glucosamine [extracellular space] -> D-Glucosamine 6-phosphate [cytosol] + Pyruvate [cytosol]
   Genes: WP_084574787.1 and WP_084574882.1 and WP_084574883.1

25. Gamma butyrobetaine transport in via ABC system (GBBTNabc)
   ATP [cytosol] + H2O [cytosol] + Gamma-butyrobetaine [extracellular space] -> ADP [cytosol] + Gamma-butyrobetaine [cytosol] + H+ [cytosol] + Phosphate [cytosol]

26. D-gluconate transport via proton symport, reversible (GLCNt2r)
   D-Gluconate [extracellular space] + H+ [extracellular space] <-> D-Gluconate [cytosol] + H+ [cytosol]

27. D-glucose transport via PEP:Pyr PTS (GLCpts)
   Phosphoenolpyruvate [cytosol] + D-Glucose [extracellular space] -> D-Glucose 6-phosphate [cytosol] + Pyruvate [cytosol]
   Genes: WP_084574787.1 or (WP_084574787.1 and WP_084574882.1 and WP_084574883.1)

28. D-glucuronate transport via proton symport, reversible (GLCURt2r)
   D-Glucuronate [extracellular space] + H+ [extracellular space] <-> D-Glucuronate [cytosol] + H+ [cytosol]
   Genes: WP_084574471.1 or WP_084574834.1

29. L-glutamine transport via ABC system (GLNabc), EC 3.6.3.21
   ATP [cytosol] + H2O [cytosol] + L-Glutamine [extracellular space] -> ADP [cytosol] + L-Glutamine [cytosol] + H+ [cytosol] + Phosphate [cytosol]
   Genes: (WP_084573871.1 and WP_084574151.1 and WP_084574152.1) or (WP_084574154.1 and WP_084577773.1 and WP_084577774.1 and WP_084577830.1)

30. L glutamate transport via proton symport  reversible (GLUt2r)
   L-Glutamate [extracellular space] + H+ [extracellular space] <-> L-Glutamate [cytosol] + H+ [cytosol]
   Genes: WP_084575992.1 or WP_084578013.1

31. Na+/glutamate symport (GLUt4)
   L-Glutamate [extracellular space] + Sodium [extracellular space] -> L-Glutamate [cytosol] + Sodium [cytosol]
   Genes: WP_084578013.1

32. Glycerol 3 phosphate transport in via proton symport (GLY3Pt2)
   Glycerol 3-phosphate [extracellular space] + H+ [extracellular space] -> Glycerol 3-phosphate [cytosol] + H+ [cytosol]
   Genes: WP_084577029.1

33. Glycine betaine transport via proton symport, reversible (GLYBt2r)
   Glycine betaine [extracellular space] + H+ [extracellular space] <-> Glycine betaine [cytosol] + H+ [cytosol]
   Genes: WP_084573773.1 or WP_084574510.1

34. Glycerol-3-phosphate : phosphate antiporter (GLYC3Pt6)
   Phosphate [cytosol] + Glycerol 3-phosphate [extracellular space] -> Glycerol 3-phosphate [cytosol] + Phosphate [extracellular space]
   Genes: WP_084577029.1

35. Glycerol transport via uniport (facilitated diffusion) (GLYCt1)
   Glycerol [extracellular space] -> Glycerol [cytosol]
   Genes: WP_084574240.1

36. Hexadecanoate transport via proton symport (HDCAt2pp)
   H+ [periplasm] + Hexadecanoate (n-C16:0) [periplasm] -> H+ [cytosol] + Hexadecanoate (n-C16:0) [cytosol]
   Genes: WP_084573981.1

37. L histidine reversible transport via proton symport (HISt2r)
   H+ [extracellular space] + L-Histidine [extracellular space] <-> H+ [cytosol] + L-Histidine [cytosol]
   Genes: WP_084573833.1 or WP_084576135.1

38. Indoleacetaldehyde transport  extracellular (ID3ACALDt)
   Indole 3 acetaldehyde [cytosol] <-> Indole 3 acetaldehyde [extracellular space]

39. L-isoleucine transport via ABC system (ILEabc)
   ATP [cytosol] + H2O [cytosol] + L-Isoleucine [extracellular space] -> ADP [cytosol] + H+ [cytosol] + L-Isoleucine [cytosol] + Phosphate [cytosol]
   Genes: WP_084573654.1 and WP_084576709.1 and WP_084576711.1 and WP_084576713.1 and WP_084576830.1

40. Inositol transport in via proton symport (INSTt2)
   H+ [extracellular space] + Myo-Inositol [extracellular space] <-> H+ [cytosol] + Myo-Inositol [cytosol]
   Genes: WP_084573744.1

41. Potassium ABC transporter (Kabc), EC 3.6.3.12
   ATP [cytosol] + H2O [cytosol] + Potassium [extracellular space] -> ADP [cytosol] + H+ [cytosol] + Potassium [cytosol] + Phosphate [cytosol]
   Genes: WP_084573680.1 and WP_084573681.1 and WP_084573682.1

42. Cysteate transport via ABC system (LCYSTabc)
   ATP [cytosol] + H2O [cytosol] + L-Cysteate [extracellular space] -> ADP [cytosol] + H+ [cytosol] + Phosphate [cytosol] + L-Cysteate [cytosol]
   Genes: WP_084573940.1 and WP_084573941.1 and WP_084574340.1

43. L-leucine transport via ABC system (LEUabc)
   ATP [cytosol] + H2O [cytosol] + L-Leucine [extracellular space] -> ADP [cytosol] + H+ [cytosol] + L-Leucine [cytosol] + Phosphate [cytosol]
   Genes: WP_084573654.1 and WP_084576709.1 and WP_084576711.1 and WP_084576713.1 and WP_084576830.1

44. L lysine transport out via proton antiport reversible (LYSt3r)
   L-Lysine [cytosol] + H+ [extracellular space] -> H+ [cytosol] + L-Lysine [extracellular space]
   Genes: WP_084573974.1 or WP_084576408.1

45. Malate HNa lactate antiporter (MALt10)
   L-Lactate [cytosol] + Sodium [cytosol] + 2 H+ [extracellular space] + L-Malate [extracellular space] -> 2 H+ [cytosol] + L-Malate [cytosol] + L-Lactate [extracellular space] + Sodium [extracellular space]
   Genes: WP_084574723.1

46. L malate reversible transport via proton symport (MALt2r)
   H+ [extracellular space] + L-Malate [extracellular space] <-> H+ [cytosol] + L-Malate [cytosol]
   Genes: WP_084574807.1

47. Namalate symporter (MALt4)
   L-Malate [extracellular space] + Sodium [extracellular space] -> L-Malate [cytosol] + Sodium [cytosol]
   Genes: WP_084577055.1

48. Na+/malate symporter (MALt5)
   L-Malate [extracellular space] + Sodium [extracellular space] -> L-Malate [periplasm] + Sodium [periplasm]
   Genes: WP_084573733.1

49. Maltose transport via ABC system (MALTabc), EC 3.6.3.19
   ATP [cytosol] + H2O [cytosol] + Maltose [extracellular space] -> ADP [cytosol] + H+ [cytosol] + Maltose [cytosol] + Phosphate [cytosol]

50. D-mannose transport via PEP:Pyr PTS (MANpts)
   Phosphoenolpyruvate [cytosol] + D-Mannose [extracellular space] -> D-Mannose 6-phosphate [cytosol] + Pyruvate [cytosol]
   Genes: WP_084574882.1 and WP_084574883.1 and WP_084574884.1

51. L-methionine transport via ABC system (METabc)
   ATP [cytosol] + H2O [cytosol] + L-Methionine [extracellular space] -> ADP [cytosol] + H+ [cytosol] + L-Methionine [cytosol] + Phosphate [cytosol]
   Genes: WP_084578375.1 and WP_084578377.1 and WP_084578378.1

52. Magnesium transport via ABC system (MG2abc), EC 3.6.3.2
   ATP [cytosol] + H2O [cytosol] + Magnesium [extracellular space] -> ADP [cytosol] + H+ [cytosol] + Magnesium [cytosol] + Phosphate [cytosol]
   Genes: WP_084576993.1

53. Magnesium transport in/out via permease (no H+) (MGt5)
   Magnesium [extracellular space] -> Magnesium [cytosol]
   Genes: WP_084575652.1

54. Manganese transport via ABC system (MNabc), EC 3.6.3.35
   ATP [cytosol] + H2O [cytosol] + Mn2+ [extracellular space] -> ADP [cytosol] + H+ [cytosol] + Mn2+ [cytosol] + Phosphate [cytosol]
   Genes: WP_084576099.1 and WP_084576246.1

55. Methanesulfonate transport via ABC system (MSO3abc)
   ATP [cytosol] + H2O [cytosol] + Methanesulfonate [extracellular space] -> ADP [cytosol] + H+ [cytosol] + Methanesulfonate [cytosol] + Phosphate [cytosol]
   Genes: WP_084573940.1 and WP_084573941.1 and WP_084574340.1

56. Ammonia ireversible transport (periplasm) (NH4tpp_1)
   H+ [periplasm] + Ammonium [periplasm] -> H+ [cytosol] + Ammonium [cytosol]
   Genes: WP_084574749.1

57. Nickel transport via ABC system (NIabc), EC 3.6.3.24
   ATP [cytosol] + H2O [cytosol] + Nickel [extracellular space] -> ADP [cytosol] + H+ [cytosol] + Nickel [cytosol] + Phosphate [cytosol]

58. Nitrite transport in via proton symport, reversible (NO2t2r)
   H+ [extracellular space] + Nitrite [extracellular space] <-> H+ [cytosol] + Nitrite [cytosol]
   Genes: WP_084573874.1

59. O-antigen unit (O5) translocase (OAO5t3pp)
   H+ [periplasm] + Undecaprenyl diphosphate galactose-rhamnose-mannose-abequose-acetyl [cytosol] -> H+ [cytosol] + Undecaprenyl diphosphate galactose-rhamnose-mannose-abequose-acetyl [periplasm]

60. O-antigen unit (O5) translocase (OAO5t3ex)
   Undecaprenyl diphosphate galactose-rhamnose-mannose-abequose-acetyl [periplasm] -> Undecaprenyl diphosphate galactose-rhamnose-mannose-abequose-acetyl [extracellular space]

61. L phenylalanine reversible transport via proton symport (PHEt2r)
   H+ [extracellular space] + L-Phenylalanine [extracellular space] <-> H+ [cytosol] + L-Phenylalanine [cytosol]
   Genes: WP_084573833.1

62. Phosphate transport via ABC system (PIabc), EC 3.6.3.27
   ATP [cytosol] + H2O [cytosol] + Phosphate [extracellular space] -> ADP [cytosol] + H+ [cytosol] + 2 Phosphate [cytosol]
   Genes: WP_084577522.1

63. Phosphate transport in/out via three Na+ symporter (PIt7)
   3 Sodium [extracellular space] + Phosphate [extracellular space] -> 3 Sodium [cytosol] + Phosphate [cytosol]
   Genes: WP_084574866.1

64. Raffinose transport in via proton symport (RAFFINt2)
   H+ [extracellular space] + Raffinose [extracellular space] -> H+ [cytosol] + Raffinose [cytosol]

65. D-ribose transport via ABC system (RIBabc), EC 3.6.3.17
   ATP [cytosol] + H2O [cytosol] + D-Ribose [extracellular space] -> ADP [cytosol] + H+ [cytosol] + Phosphate [cytosol] + D-Ribose [cytosol]
   Genes: WP_084578540.1 and WP_084578541.1 and WP_084578542.1 and WP_084578543.1

66. Riboflavin transport in via proton symport (RIBFLVt2)
   H+ [extracellular space] + Riboflavin [extracellular space] -> H+ [cytosol] + Riboflavin [cytosol]
   Genes: WP_084577798.1

67. Ferredoxin:NAD oxidoreductase ( 2 protons traslocation) (RNF)
   3 H+ [cytosol] + NAD+ [cytosol] + Ferredoxin (reduced form 4:2) [cytosol] -> NADH [cytosol] + 2 H+ [extracellular space] + Ferredoxin (oxidized form 4:2) [cytosol]
   Genes: WP_084576180.1 and WP_084576181.1 and WP_084576182.1 and WP_084576183.1 and WP_084576184.1 and WP_084576185.1

68. Sulfate transport in via proton symport (SO4t2)
   H+ [extracellular space] + Sulfate [extracellular space] -> H+ [cytosol] + Sulfate [cytosol]
   Genes: WP_084573858.1 or WP_084574580.1 or WP_084577861.1

69. Sulfur diffusion (St)
   Sulfur [extracellular space] <-> Sulfur [cytosol]
   Genes: none (spontaneous)

70. Succinate efflux via proton symport (SUCCt2b)
   H+ [cytosol] + Succinate [cytosol] -> H+ [extracellular space] + Succinate [extracellular space]
   Genes: WP_084574898.1

71. Tartrate/succinate antiporter (TARTRt7)
   Succinate [cytosol] + L-tartrate [extracellular space] <-> L-tartrate [cytosol] + Succinate [extracellular space]
   Genes: WP_084576265.1

72. Sucrose transport via PEP:Pyr PTS (SUCpts)
   Phosphoenolpyruvate [cytosol] + Sucrose [extracellular space] -> Pyruvate [cytosol] + Sucrose 6-phosphate [cytosol]

73. Sulfate transport via ABC system (SULabc), EC 3.6.3.25
   ATP [cytosol] + H2O [cytosol] + Sulfate [extracellular space] -> ADP [cytosol] + H+ [cytosol] + Phosphate [cytosol] + Sulfate [cytosol]
   Genes: WP_084578348.1

74. Taurine transport via ABC system (TAURabc), EC 3.6.3.36
   ATP [cytosol] + H2O [cytosol] + Taurine [extracellular space] -> ADP [cytosol] + H+ [cytosol] + Phosphate [cytosol] + Taurine [cytosol]
   Genes: WP_084573940.1 and WP_084573941.1 and WP_084574340.1

75. L tryptophan reversible transport via proton symport (TRPt2r)
   H+ [extracellular space] + L-Tryptophan [extracellular space] <-> H+ [cytosol] + L-Tryptophan [cytosol]
   Genes: WP_084573833.1 or WP_084577024.1

76. Tetradecanoate transport via proton symport (TTDCAt2pp)
   H+ [periplasm] + Tetradecanoate (n-C14:0) [periplasm] -> H+ [cytosol] + Tetradecanoate (n-C14:0) [cytosol]
   Genes: WP_084574080.1

77. L tyrosine reversible transport via proton symport (TYRt2r)
   H+ [extracellular space] + L-Tyrosine [extracellular space] <-> H+ [cytosol] + L-Tyrosine [cytosol]
   Genes: WP_084573833.1

78. Uracil transport in via proton symport (URAt2)
   H+ [extracellular space] + Uracil [extracellular space] -> H+ [cytosol] + Uracil [cytosol]
   Genes: WP_084576024.1 or WP_084577205.1

79. Urate permease (URATEt_1)
   H+ [extracellular space] + Urate [extracellular space] <-> H+ [cytosol] + Urate [cytosol]
   Genes: WP_084575216.1

80. L-valine transport via ABC system (VALabc)
   ATP [cytosol] + H2O [cytosol] + L-Valine [extracellular space] -> ADP [cytosol] + H+ [cytosol] + Phosphate [cytosol] + L-Valine [cytosol]
   Genes: WP_084573654.1 and WP_084576709.1 and WP_084576711.1 and WP_084576713.1 and WP_084576830.1

81. Xanthine transport in via proton symport (XANt2)
   H+ [extracellular space] + Xanthine [extracellular space] -> H+ [cytosol] + Xanthine [cytosol]
   Genes: WP_084573925.1 or WP_084575216.1 or WP_084576012.1

82. D-xylose transport in via proton symport (XYLt2)
   H+ [extracellular space] + D-Xylose [extracellular space] -> H+ [cytosol] + D-Xylose [cytosol]
   Genes: WP_084573744.1

83. Zinc transport via ABC system (ZNabc), EC 3.6.3.5
   ATP [cytosol] + H2O [cytosol] + Zinc [extracellular space] -> ADP [cytosol] + H+ [cytosol] + Phosphate [cytosol] + Zinc [cytosol]
   Genes: (WP_084576099.1 and WP_084576246.1) or (WP_084573667.1 and WP_084573873.1 and WP_084576246.1)

84. Calcium efflux  via ABC system (CA2abc1), EC 3.6.3, 3.6.3.8
   ATP [cytosol] + Calcium [cytosol] + H2O [cytosol] -> ADP [cytosol] + H+ [cytosol] + Phosphate [cytosol] + Calcium [extracellular space]
   Genes: WP_084575021.1

85. Citrate transport in via Ca complex (CITt14)
   Calcium [extracellular space] + Citrate [extracellular space] + H+ [extracellular space] -> Calcium [cytosol] + Citrate [cytosol] + H+ [cytosol]
   Genes: WP_084575963.1

86. Cobalt transport via ABC system (COabc)
   ATP [cytosol] + H2O [cytosol] + Co2+ [extracellular space] -> ADP [cytosol] + Co2+ [cytosol] + H+ [cytosol] + Phosphate [cytosol]
   Genes: WP_084577086.1 and WP_084577087.1 and WP_084577088.1

87. Cobalt (Co+2) transport via diffusion (extracellular to cytoplasm) (COBALTt5)
   Co2+ [cytosol] <-> Co2+ [extracellular space]
   Genes: WP_084575652.1

88. Copper transport via ABC system (Cuabc), EC 3.6.3.4
   ATP [cytosol] + H2O [cytosol] + Cu2+ [extracellular space] -> ADP [cytosol] + Cu2+ [cytosol] + H+ [cytosol] + Phosphate [cytosol]
   Genes: WP_084577254.1

89. Copper export via ATPase (Cut1), EC 3.6.3.4
   ATP [cytosol] + Cu2+ [cytosol] + H2O [cytosol] -> ADP [cytosol] + H+ [cytosol] + Phosphate [cytosol] + Cu2+ [extracellular space]
   Genes: WP_084577254.1 or WP_084577378.1